Organism: Serinibacter salmoneus. Proteins placed by automatic annotation (unreviewed entries).

Other members. Genes: ATL40_2720 (A0A2A9D5G4)

Pathway: phytoene biosynthesis (carotenoid biosynthesis) in Serinibacter salmoneus.
